# Cytoskeleton organisation > actin and tubulin folding > CCT chaperonin folding complex > subunit zeta (CCT6)

Organism: Allium sativum
Source: MapMan bin assignment (PLAZA 5.0)

Genes assigned to this bin (2):
- Asa1G01111
- Asa1G01934

Identifier: 20.3.1.6
Parent bin: Cytoskeleton organisation > actin and tubulin folding > CCT chaperonin folding complex
